# External stimuli response > symbiont > arbuscule branching > RAM1-dependent transcription factor (WRI5)

Organism: Selaginella moellendorffii
Source: MapMan bin assignment (PLAZA 5.0)

Genes assigned to this bin (1):
- SMO347G0378

Identifier: 26.10.2.2
Parent bin: External stimuli response > symbiont > arbuscule branching
